# Phenylalanine metabolism - Chromohalobacter canadensis
KEGG pathway ccag00360
Organism: Chromohalobacter canadensis (Prokaryotes > Bacteria > other Gammaproteobacteria > Chromohalobacter)
The steps and any description are KEGG's general ones. This genome's genes are matched to them by orthology.
Only part of this genome's gene assignments is listed here.
Class: Metabolism > Amino acid metabolism

Reactions:
- Phenylpyruvate <=> L-Phenylalanine. L-Phenylalanine + 2-Oxoglutarate <=> Phenylpyruvate + L-Glutamate (R00694, EC 2.6.1.1, 2.6.1.9). Catalysed by aspartate aminotransferase: SR908_12705; aspartate aminotransferase: SR908_14290; histidinol-phosphate aminotransferase: SR908_07870, hisC (SR908_10025).
- D-Phenylalanine => Phenylpyruvate. D-Phenylalanine + H2O + Quinone <=> Phenylpyruvate + Ammonia + Hydroquinone (R01374, EC 1.4.5.1). Catalysed by D-amino-acid dehydrogenase: SR908_14280.
- L-Phenylalanine => 2-Phenylacetamide. L-Phenylalanine + Oxygen <=> 2-Phenylacetamide + CO2 (R00698, EC 1.11.1.21). Catalysed by catalase-peroxidase: katG (SR908_07275).
